RNA processing > organelle machinery > RNA modification > C-to-U RNA editing > PPR-type RNA editing factor activities > RNA editing factor (REME1)
Asparagus officinalis, MapMan bin assignment (PLAZA 5.0)

Identifier: 16.11.3.3.4.23
Parent bin: RNA processing > organelle machinery > RNA modification > C-to-U RNA editing > PPR-type RNA editing factor activities

Genes assigned to this bin (1):
- evm.TU.AsparagusV1_01.3353.V1.1
